# Carbohydrate metabolism > nucleotide sugar biosynthesis > GDP-D-mannose biosynthesis > GDP-D-mannose pyrophosphorylase (VTC1)

Organism: Vanilla planifolia
Source: MapMan bin assignment (PLAZA 5.0)

Genes assigned to this bin (2):
- HPP92_015486
- HPP92_019231

Identifier: 3.13.1.1
Parent bin: Carbohydrate metabolism > nucleotide sugar biosynthesis > GDP-D-mannose biosynthesis
